Tyrosine metabolism - Hathewaya histolytica
KEGG pathway hhw00350
Organism: Hathewaya histolytica (Prokaryotes > Bacteria > Clostridia > Hathewaya)
The steps and any description are KEGG's general ones. This genome's genes are matched to them by orthology.
Only part of this genome's gene assignments is listed here.
Class: Metabolism > Amino acid metabolism

[Reactions]
- L-Tyrosine <=> 3-(4-Hydroxyphenyl)pyruvate. L-Tyrosine + 2-Oxoglutarate <=> 3-(4-Hydroxyphenyl)pyruvate + L-Glutamate (R00734, EC 2.6.1.1). Catalysed by aspartate aminotransferase: aspB_1 (NCTC503_01331), aspB_2 (NCTC503_01376).
